Organism: Fimbriiglobus ruber. Proteins placed by automatic annotation (unreviewed entries).

Member: glycine hydroxymethyltransferase (EC 2.1.2.1). Genes: glyA (FRUB_08702, A0A225DG48)
  (6R)-5,10-methylene-5,6,7,8-tetrahydrofolate + glycine + H2O = (6S)-5,6,7,8-tetrahydrofolate + L-serine [RHEA:15481]
Member: methylenetetrahydrofolate reductase (NADH) (EC 1.5.1.54); methylenetetrahydrofolate reductase [NAD(P)H] (EC 1.5.1.20). Genes: FRUB_04801 (A0A225DUU0)
  (6S)-5-methyl-5,6,7,8-tetrahydrofolate + NAD(+) = (6R)-5,10-methylene-5,6,7,8-tetrahydrofolate + NADH + H(+) [RHEA:19821]
Member: methenyltetrahydrofolate cyclohydrolase (EC 3.5.4.9); methylenetetrahydrofolate dehydrogenase (NADP(+)) (EC 1.5.1.5). Genes: folD (FRUB_02436, A0A225DY54)
  (6R)-5,10-methenyltetrahydrofolate + H2O = (6R)-10-formyltetrahydrofolate + H(+) [RHEA:23700]
  (6R)-5,10-methylene-5,6,7,8-tetrahydrofolate + NADP(+) = (6R)-5,10-methenyltetrahydrofolate + NADPH [RHEA:22812]

Pathway: tetrahydrofolate interconversion (one-carbon metabolism) in Fimbriiglobus ruber.
